Cofactor and Prosthetic Group Biosynthesis in Marinomonas profundimaris D104
Subsystem of EMBL GEMs Marinomonas profundimaris D104, a genome-scale metabolic model of Marinomonas profundimaris D104. It holds 149 reactions and 135 genes.
The model file names no subsystems; reactions are grouped by the subsystem or pathway that their identifiers have in BiGG, VMH, KEGG or MetaCyc, so a group may be only a fragment of its pathway.

1. 4-amino-4-deoxychorismate synthase, EC 2.6.1.85
   Chorismate + L-Glutamine → 4-amino-4-deoxychorismate + L-Glutamate  (cytosol)
   Genes: (WP_024022449.1 and WP_024022970.1) or (WP_024022449.1 and WP_031214723.1) or (WP_024023724.1 and WP_031214723.1)

2. 4-aminobenzoate synthase, EC 4.1.3.38
   4-amino-4-deoxychorismate → 4-Aminobenzoate + H+ + Pyruvate  (cytosol)
   Genes: WP_024025407.1 or WP_024025408.1

3. Dihydropteroate synthase, EC 2.5.1.15
   4-Aminobenzoate + 6-hydroxymethyl-dihydropterin pyrophosphate → Dihydropteroate + Diphosphate  (cytosol)
   Genes: WP_024023008.1

4. Dihydrofolate synthase, EC 6.3.2.17
   ATP + Dihydropteroate + L-Glutamate → ADP + 7,8-Dihydrofolate + H+ + Phosphate  (cytosol)
   Genes: WP_024022716.1

5. Dihydrofolate reductase, EC 1.5.1.3
   7,8-Dihydrofolate + H+ + NADPH ⇌ NADP+ + 5,6,7,8-Tetrahydrofolate  (cytosol)
   Genes: WP_024023459.1 or WP_024025300.1

6. 1-deoxy-D-xylulose 5-phosphate synthase, EC 2.2.1.7
   Glyceraldehyde 3-phosphate + H+ + Pyruvate → CO2 + 1-deoxy-D-xylulose 5-phosphate  (cytosol)
   Genes: WP_031215252.1

7. 1-deoxy-D-xylulose reductoisomerase, EC 1.1.1.267
   1-deoxy-D-xylulose 5-phosphate + H+ + NADPH → 2-C-methyl-D-erythritol 4-phosphate + NADP+  (cytosol)
   Genes: WP_024025151.1

8. 2-C-methyl-D-erythritol 4-phosphate cytidylyltransferase, EC 2.7.7.60
   2-C-methyl-D-erythritol 4-phosphate + CTP + H+ → 4-(cytidine 5'-diphospho)-2-C-methyl-D-erythritol + Diphosphate  (cytosol)
   Genes: WP_024025173.1

9. 4-(cytidine 5'-diphospho)-2-C-methyl-D-erythritol kinase, EC 2.7.1.148
   4-(cytidine 5'-diphospho)-2-C-methyl-D-erythritol + ATP → 2-phospho-4-(cytidine 5'-diphospho)-2-C-methyl-D-erythritol + ADP + H+  (cytosol)
   Genes: WP_031214835.1

10. 2-C-methyl-D-erythritol 2,4-cyclodiphosphate synthase, EC 4.6.1.12
   2-phospho-4-(cytidine 5'-diphospho)-2-C-methyl-D-erythritol → 2-C-methyl-D-erythritol 2,4-cyclodiphosphate + CMP  (cytosol)
   Genes: WP_024025174.1

11. 2C-methyl-D-erythritol 2,4 cyclodiphosphate dehydratase
   2-C-methyl-D-erythritol 2,4-cyclodiphosphate + NADH → 1-hydroxy-2-methyl-2-(E)-butenyl 4-diphosphate + H2O + NAD+  (cytosol)
   Genes: WP_024022243.1 or WP_024023808.1

12. 1-hydroxy-2-methyl-2-(E)-butenyl 4-diphosphate reductase (dmpp), EC 1.17.1.2
   H+ + 1-hydroxy-2-methyl-2-(E)-butenyl 4-diphosphate + NADH → Dimethylallyl diphosphate + H2O + NAD+  (cytosol)
   Genes: WP_024022538.1

13. Dimethylallyltranstransferase, EC 2.5.1.1
   Dimethylallyl diphosphate + Isopentenyl diphosphate → Geranyl diphosphate + Diphosphate  (cytosol)
   Genes: WP_024025069.1

14. Geranyltranstransferase, EC 2.5.1.10
   Geranyl diphosphate + Isopentenyl diphosphate → Farnesyl diphosphate + Diphosphate  (cytosol)
   Genes: WP_024025069.1

15. Heme O synthase, EC 2.5.1.-
   Farnesyl diphosphate + H2O + Protoheme → Heme O + Diphosphate  (cytosol)
   Genes: WP_024024359.1

16. Octaprenyl pyrophosphate synthase, EC 2.5.1.90
   Farnesyl diphosphate + 5 Isopentenyl diphosphate → All-trans-Octaprenyl diphosphate + 5 Diphosphate  (cytosol)
   Genes: WP_024023494.1

17. 1,4-dihydroxy-2-naphthoate octaprenyltransferase
   1,4-Dihydroxy-2-naphthoate + All-trans-Octaprenyl diphosphate → 2-Demethylmenaquinone 8 + CO2 + H+ + Diphosphate  (cytosol)

18. S-adenosylmethione:2-demethylmenaquinone methyltransferase
   2-Demethylmenaquinone 8 + S-Adenosyl-L-methionine → S-Adenosyl-L-homocysteine + H+ + Menaquinone 8  (cytosol)
   Genes: WP_024022732.1 or WP_024023646.1

19. L-aspartate oxidase
   L-Aspartate + Menaquinone 8 → H+ + Iminoaspartate + Menaquinol 8  (cytosol)
   Genes: WP_024025025.1

20. Quinolinate synthase, EC 2.5.1.72
   Dihydroxyacetone phosphate + Iminoaspartate → 2 H2O + Phosphate + Quinolinate  (cytosol)
   Genes: WP_024025475.1

21. Nicotinate-nucleotide diphosphorylase (carboxylating), EC 2.4.2.19
   2 H+ + 5-Phospho-alpha-D-ribose 1-diphosphate + Quinolinate → CO2 + Nicotinate D-ribonucleotide + Diphosphate  (cytosol)
   Genes: WP_024024143.1

22. Hydroxybenzoate octaprenyltransferase, EC 2.5.1.39
   4-Hydroxybenzoate + All-trans-Octaprenyl diphosphate → 3-Octaprenyl-4-hydroxybenzoate + Diphosphate  (cytosol)
   Genes: WP_024024227.1

23. Octaprenyl-hydroxybenzoate decarboxylase, EC 4.1.1.98
   3-Octaprenyl-4-hydroxybenzoate + H+ → 2-Octaprenylphenol + CO2  (cytosol)

24. 2-Octaprenylphenol hydroxylase
   2-Octaprenylphenol + 0.5 O2 → 2-Octaprenyl-6-hydroxyphenol  (cytosol)
   Genes: WP_024023647.1

25. Undecaprenyl diphosphate synthase, EC 2.5.1, 2.5.1.31, 2.5.1.
   Farnesyl diphosphate + 8 Isopentenyl diphosphate → 8 Diphosphate + Undecaprenyl diphosphate  (cytosol)
   Genes: WP_024025149.1

26. Isopentenyl-diphosphate D-isomerase, EC 5.3.3.2
   Isopentenyl diphosphate ⇌ Dimethylallyl diphosphate  (cytosol)
   Genes: WP_024025050.1

27. 1-hydroxy-2-methyl-2-(E)-butenyl 4-diphosphate reductase (ipdp), EC 1.17.1.2
   H+ + 1-hydroxy-2-methyl-2-(E)-butenyl 4-diphosphate + NADH → H2O + Isopentenyl diphosphate + NAD+  (cytosol)
   Genes: WP_024022538.1 or WP_024023484.1

28. 2C-methyl-D-erythritol 2,4 cyclodiphosphate dehydratase
   2-C-methyl-D-erythritol 2,4-cyclodiphosphate + 2 Flavodoxin reduced + H+ → 2 Flavodoxin semi oxidized + 1-hydroxy-2-methyl-2-(E)-butenyl 4-diphosphate + H2O  (cytosol)
   Genes: WP_024022243.1 and WP_024022516.1

29. Pyridoxine 5'-phosphate synthase
   1-deoxy-D-xylulose 5-phosphate + NAD+ + O-Phospho-4-hydroxy-L-threonine → CO2 + H+ + 2 H2O + NADH + Pyridoxine 5'-phosphate + Phosphate  (cytosol)
   Genes: WP_024022563.1 and WP_024022979.1

30. Pyridoxine 5'-phosphate oxidase, EC 1.4.3.5
   O2 + Pyridoxine 5'-phosphate → Hydrogen peroxide + Pyridoxal 5'-phosphate  (cytosol)
   Genes: WP_024024889.1 or WP_024024947.1

31. D-alanine transaminase
   D-Alanine + Pyridoxal 5'-phosphate → Pyridoxamine 5'-phosphate + Pyruvate  (cytosol)
   Genes: WP_024022790.1

32. Pyridoxamine 5'-phosphate oxidase, EC 1.4.3.5
   H2O + O2 + Pyridoxamine 5'-phosphate → Hydrogen peroxide + Ammonium + Pyridoxal 5'-phosphate  (cytosol)
   Genes: WP_024024947.1

33. Alanine transaminase
   L-Alanine + Pyridoxal 5'-phosphate → Pyridoxamine 5'-phosphate + Pyruvate  (cytosol)
   Genes: WP_024022790.1

34. Thiazole phosphate synthesis
   ATP + L-Cysteine + 1-deoxy-D-xylulose 5-phosphate + L-Tyrosine → 4-Methyl-5-(2-phosphoethyl)-thiazole + L-Alanine + AMP + CO2 + H+ + H2O + Diphosphate + 4-Hydroxy-benzyl alcohol  (cytosol)
   Genes: WP_024025631.1 or (WP_024023093.1 and WP_024023657.1 and WP_024025231.1 and WP_024025613.1 and WP_031214517.1) or (WP_024022238.1 and WP_024023092.1 and WP_024023093.1 and WP_024023657.1 and WP_024025231.1 and WP_031214517.1)

35. Thiamine-phosphate diphosphorylase, EC 2.5.1.3
   2-Methyl-4-amino-5-hydroxymethylpyrimidine diphosphate + 4-Methyl-5-(2-phosphoethyl)-thiazole + H+ → Diphosphate + Thiamin monophosphate  (cytosol)
   Genes: WP_024022276.1 or WP_024022281.1 or WP_024023091.1

36. Thiamine-phosphate kinase, EC 2.7.4.16
   ATP + Thiamin monophosphate → ADP + Thiamine diphosphate  (cytosol)
   Genes: WP_024023657.1 or WP_024025631.1

37. Thiamin pyrophosphatase, EC 3.6.1.15
   H2O + Thiamine diphosphate → H+ + Phosphate + Thiamin monophosphate  (cytosol)
   Genes: WP_031215312.1

38. Acidphosphatase, EC 3.1.3.2
   2 H2O + Thiamine diphosphate → H+ + 2 Phosphate + Thiamin  (cytosol)

39. Thiazole phosphate synthesis
   ATP + Dehydroglycine + 1-deoxy-D-xylulose 5-phosphate + H+ + IscS with bound sulfur + NADPH → 4-Methyl-5-(2-phosphoethyl)-thiazole + AMP + CO2 + 2 H2O + IscS sulfur acceptor protein + NADP+ + Diphosphate  (cytosol)
   Genes: WP_024022238.1 and WP_024023092.1 and WP_024023657.1 and WP_024025231.1 and WP_031214517.1

40. ISC Cysteine desulfuration
   L-Cysteine + IscS sulfur acceptor protein → L-Alanine + IscS with bound sulfur  (cytosol)
   Genes: WP_024022238.1

41. MoaD sulfuration (nadh, assumed)
   IscS with bound sulfur + MoaD Protein with bound AMP + NADH → AMP + IscS sulfur acceptor protein + MoaD Protein with thiocarboxylate + NAD+  (cytosol)
   Genes: WP_024022238.1 and WP_024022741.1

42. Molybdopterin synthase
   Cyclic pyranopterin monophosphate + Cu2+ + 2 MoaD Protein with thiocarboxylate → 5 H+ + 2 MoaD Protein with carboxylate + Molybdopterin  (cytosol)
   Genes: WP_024022741.1 and WP_024022742.1

43. Molybdopterin synthase sulfurylase
   ATP + H+ + MoaD Protein with carboxylate → MoaD Protein with bound AMP + Diphosphate  (cytosol)
   Genes: WP_024025231.1

44. Molybdopterin adenylyltransferase, EC 2.7.7.75
   ATP + H+ + Molybdopterin → Adenylated molybdopterin + Diphosphate  (cytosol)
   Genes: WP_024025186.1

45. Bis-molybdenum cofactor synthase
   Molybdenum cofactor + Adenylated molybdopterin → AMP + Bis-molybdenum cofactor + Cu2+  (cytosol)
   Genes: WP_024025185.1

46. Bis-molybdopterin guanine dinucleotide synthase (single GDP)
   Bis-molybdenum cofactor + GTP + H+ → Bis-molybdopterin mono-guanine dinucleotide + Diphosphate  (cytosol)
   Genes: WP_024022582.1

47. Bis-molybdopterin guanine dinucleotide synthase
   Bis-molybdopterin mono-guanine dinucleotide + GTP + H+ → Bis-molybdopterin guanine dinucleotide + Diphosphate  (cytosol)
   Genes: WP_024022582.1

48. Molybdenum cofactor synthase
   2 H+ + Molybdate + Adenylated molybdopterin → AMP + Cu2+ + H2O + Molybdenum cofactor  (cytosol)
   Genes: WP_024025185.1

49. Gamma-glutamylcysteine synthetase, EC 6.3.2.2
   ATP + L-Cysteine + L-Glutamate → ADP + Gamma-L-Glutamyl-L-cysteine + H+ + Phosphate  (cytosol)
   Genes: WP_024023642.1

50. Glutathione synthetase, EC 6.3.2.3
   ATP + Gamma-L-Glutamyl-L-cysteine + Glycine → ADP + Reduced glutathione + H+ + Phosphate  (cytosol)
   Genes: WP_024023575.1

51. Formaldehyde glutathione ligase (spontaneous), EC 4.4.1.22
   Formaldehyde + Reduced glutathione ⇌ Hydroxymethylglutathione  (cytosol)
   Genes: none (spontaneous)

52. Formaldehyde dehydrogenase, EC 1.1.1, 1.1.1.284
   Hydroxymethylglutathione + NAD+ ⇌ S-Formylglutathione + H+ + NADH  (cytosol)
   Genes: WP_024024610.1

53. S-Formylglutathione hydralase, EC 3.1.2.12
   S-Formylglutathione + H2O → Formate + Reduced glutathione + H+  (cytosol)
   Genes: WP_024024609.1

54. Glutathione oxidoreductase, EC 1.8.1.7
   Oxidized glutathione + H+ + NADPH ⇌ 2 Reduced glutathione + NADP+  (cytosol)
   Genes: WP_024023109.1

55. Glutamyl-tRNA synthetase, EC 6.1.1.24
   ATP + L-Glutamate + TRNA (Glu) → AMP + L-Glutamyl-tRNA(Glu) + Diphosphate  (cytosol)
   Genes: WP_024022513.1 or WP_084546057.1

56. Glutamyl-tRNA reductase, EC 1.2.1.70
   L-Glutamyl-tRNA(Glu) + H+ + NADPH → L-Glutamate 1-semialdehyde + NADP+ + TRNA (Glu)  (cytosol)
   Genes: WP_024024058.1

57. Glutamate-1-semialdehyde aminotransferase, EC 5.4.3.8
   L-Glutamate 1-semialdehyde ⇌ 5-Amino-4-oxopentanoate  (cytosol)
   Genes: WP_024025200.1

58. Porphobilinogen synthase, EC 4.2.1.24
   2 5-Amino-4-oxopentanoate → H+ + 2 H2O + Porphobilinogen  (cytosol)
   Genes: WP_024024771.1

59. Hydroxymethylbilane synthase, EC 4.3.1.8
   H2O + 4 Porphobilinogen → Hydroxymethylbilane + 4 Ammonium  (cytosol)
   Genes: WP_024024048.1

60. Uroporphyrinogen-III synthase, EC 4.2.1.75
   Hydroxymethylbilane → H2O + Uroporphyrinogen III  (cytosol)
   Genes: WP_024024049.1

61. Uroporphyrinogen methyltransferase, EC 2.1.1.107
   2 S-Adenosyl-L-methionine + Uroporphyrinogen III → 2 S-Adenosyl-L-homocysteine + Dihydrosirohydrochlorin + H+  (cytosol)
   Genes: WP_024024050.1 or WP_031215311.1

62. Sirohydrochlorin dehydrogenase (NAD), EC 1.3.1.76
   Dihydrosirohydrochlorin + NAD+ → H+ + NADH + Sirohydrochlorin  (cytosol)
   Genes: WP_031215311.1

63. Sirohydrochlorin ferrochelatase, EC 4.99.1.4
   Fe2+ + Sirohydrochlorin → 3 H+ + Siroheme  (cytosol)
   Genes: WP_031215311.1

64. Uroporphyrinogen decarboxylase (uroporphyrinogen III), EC 4.1.1.37
   4 H+ + Uroporphyrinogen III → 4 CO2 + Coproporphyrinogen III  (cytosol)
   Genes: WP_024025048.1

65. Coproporphyrinogen oxidase (O2 required), EC 1.3.3.3
   Coproporphyrinogen III + 2 H+ + O2 → 2 CO2 + 2 H2O + Protoporphyrinogen IX  (cytosol)
   Genes: WP_024024339.1

66. Protoporphyrinogen oxidase (aerobic), EC 1.3.3.4
   1.5 O2 + Protoporphyrinogen IX → 3 H2O + Protoporphyrin  (cytosol)
   Genes: WP_024024056.1 or WP_024025662.1

67. Ferrochelatase, EC 4.99.1.1
   Fe2+ + Protoporphyrin → 2 H+ + Protoheme  (cytosol)
   Genes: WP_024025458.1

68. Oxygen Independent coproporphyrinogen-III oxidase, EC 1.3.99.22
   2 S-Adenosyl-L-methionine + Coproporphyrinogen III → 2 CO2 + 2 5'-Deoxyadenosine + 2 L-Methionine + Protoporphyrinogen IX  (cytosol)
   Genes: WP_024023587.1 or WP_024025439.1

69. 5'-deoxyadenosine nuclosidase
   5'-Deoxyadenosine + H2O → 5'-deoxyribose + Adenine  (cytosol)

70. O-Phospho-4-hydroxy-L-threonine:2-oxoglutarate aminotransferase, EC 2.6.1.52
   L-Glutamate + 2-Oxo-3-hydroxy-4-phosphobutanoate ⇌ 2-Oxoglutarate + O-Phospho-4-hydroxy-L-threonine  (cytosol)
   Genes: WP_024022534.1

71. 4-Hydroxy-L-threonine synthase, EC 4.2.3.1
   H2O + O-Phospho-4-hydroxy-L-threonine → 4-Hydroxy-L-threonine + Phosphate  (cytosol)
   Genes: WP_024023440.1

72. S-adenosylmethione:2-demthylmenaquinole methyltransferase (menaquinone 8), EC 2.1.1.163
   2-Demethylmenaquinol 8 + S-Adenosyl-L-methionine → S-Adenosyl-L-homocysteine + H+ + Menaquinol 8  (cytosol)
   Genes: WP_024023646.1

73. 4-amino-2-methyl-5-phosphomethylpyrimidine synthetase
   5-amino-1-(5-phospho-D-ribosyl)imidazole + H2O → 4-Amino-2-methyl-5-phosphomethylpyrimidine + 2 Formate + 4 H+  (cytosol)
   Genes: WP_024023090.1

74. Phosphomethylpyrimidine kinase, EC 2.7.4.7
   4-Amino-2-methyl-5-phosphomethylpyrimidine + ATP → 2-Methyl-4-amino-5-hydroxymethylpyrimidine diphosphate + ADP  (cytosol)
   Genes: WP_024022276.1

75. 2-Methyl-4-amino-5-hydroxymethylpyrimidine diphosphatase
   2-Methyl-4-amino-5-hydroxymethylpyrimidine diphosphate + H2O → 4-Amino-2-methyl-5-phosphomethylpyrimidine + H+ + Phosphate  (cytosol)
   Genes: WP_031215312.1

76. 4-amino-2-methyl-5-phosphomethylpyrimidine synthetase
   5-amino-1-(5-phospho-D-ribosyl)imidazole + H2O + NAD+ → 4-Amino-2-methyl-5-phosphomethylpyrimidine + 2 Formate + 3 H+ + NADH  (cytosol)
   Genes: WP_024023090.1

77. Aspartate 1-decarboxylase, EC 4.1.1.15
   L-Aspartate + H+ → Beta-Alanine + CO2  (cytosol)
   Genes: WP_024025135.1

78. Pantothenate synthase, EC 6.3.2.1
   Beta-Alanine + ATP + (R)-Pantoate → AMP + H+ + (R)-Pantothenate + Diphosphate  (cytosol)
   Genes: WP_024025605.1

79. Pantothenate kinase, EC 2.7.1.33
   ATP + (R)-Pantothenate → D-4'-Phosphopantothenate + ADP + H+  (cytosol)
   Genes: WP_024023423.1 or WP_024023542.1

80. Phosphopantothenate-cysteine ligase, EC 6.3.2.5
   D-4'-Phosphopantothenate + CTP + L-Cysteine → N-((R)-4-Phosphopantothenoyl)-L-cysteine + CMP + H+ + Diphosphate  (cytosol)
   Genes: WP_024023744.1

81. Phosphopantothenoylcysteine decarboxylase, EC 4.1.1.36
   N-((R)-4-Phosphopantothenoyl)-L-cysteine + H+ → CO2 + Pantetheine 4'-phosphate  (cytosol)
   Genes: WP_024023744.1

82. Pantetheine-phosphate adenylyltransferase, EC 2.7.7.3
   ATP + H+ + Pantetheine 4'-phosphate → Dephospho-CoA + Diphosphate  (cytosol)
   Genes: WP_031214735.1

83. Dephospho-CoA kinase, EC 2.7.1.24
   ATP + Dephospho-CoA → ADP + CoA + H+  (cytosol)
   Genes: WP_024024151.1

84. L-aspartate oxidase
   L-Aspartate + Ubiquinone-8 → H+ + Iminoaspartate + Ubiquinol-8  (cytosol)
   Genes: WP_024025025.1

85. L-aspartate oxidase, EC 1.5.99
   L-Aspartate + Fumarate → H+ + Iminoaspartate + Succinate  (cytosol)
   Genes: WP_024025025.1

86. L-aspartate oxidase, EC 1.4.3.16
   L-Aspartate + O2 → H+ + Hydrogen peroxide + Iminoaspartate  (cytosol)
   Genes: WP_024025025.1

87. Biotin synthase (ala-L producing)
   L-Cysteine + Dethiobiotin → L-Alanine + Biotin + 2 H+  (cytosol)
   Genes: WP_024023222.1

88. Biotin synthase, EC 2.8.1.6
   Dethiobiotin + 2 Sulfur ⇌ Biotin + Hydrogen sulfide  (cytosol)

89. Biotin synthase, EC 2.8.1.6
   S-Adenosyl-L-methionine + Dethiobiotin + Sulfur → Biotin + 5'-Deoxyadenosine + H+ + L-Methionine  (cytosol)
   Genes: WP_024023222.1

90. Cobinamide adenyltransferase, EC 2.5.1.17
   ATP + Cobinamide + H+ ⇌ Adenosyl cobinamide + Inorganic triphosphate  (cytosol)
   Genes: WP_024025502.1

91. Cob(I)alamin adenosyltransferase, EC 2.5.1.17
   ATP + Cob(I)alamin + H+ ⇌ Adenosylcobalamin + Inorganic triphosphate  (cytosol)
   Genes: WP_024025502.1

92. Cobinamide adenyltransferase
   ATP + Cobinamide + H2O → Adenosyl cobinamide + Phosphate + Diphosphate  (cytosol)
   Genes: WP_024025502.1

93. Cob(I)alamin adenosyltransferase, EC 2.5.1.17
   ATP + Cob(I)alamin + H2O → Adenosylcobalamin + Phosphate + Diphosphate  (cytosol)
   Genes: WP_024025502.1

94. Chorismate pyruvate lyase, EC 4.1.3.40
   Chorismate → 4-Hydroxybenzoate + Pyruvate  (cytosol)
   Genes: WP_024024226.1

95. Cyclic pyranopterin monophosphate synthase, EC 4.1.99.18
   GTP + H2O → Cyclic pyranopterin monophosphate + Diphosphate  (cytosol)

96. 3,4-Dihydroxy-2-butanone-4-phosphate synthase, EC 4.1.99.12
   D-Ribulose 5-phosphate → 3,4-dihydroxy-2-butanone 4-phosphate + Formate + H+  (cytosol)
   Genes: WP_024022699.1

97. Riboflavin synthase, EC 2.5.1.78
   4-(1-D-Ribitylamino)-5-aminouracil + 3,4-dihydroxy-2-butanone 4-phosphate → 6,7-Dimethyl-8-(1-D-ribityl)lumazine + 2 H2O + Phosphate  (cytosol)
   Genes: WP_024022257.1 or WP_024025114.1

98. Riboflavin synthase, EC 2.5.1.9
   2 6,7-Dimethyl-8-(1-D-ribityl)lumazine → 4-(1-D-Ribitylamino)-5-aminouracil + Riboflavin  (cytosol)
   Genes: WP_024022257.1

99. Flavin reductase, EC 1.5.1.41
   H+ + NADPH + Riboflavin → NADP+ + Reduced riboflavin  (cytosol)
   Genes: WP_024023865.1 or WP_024024765.1

100. Flavin reductase (NAD), EC 1.5.1.41
   H+ + NADH + Riboflavin → NAD+ + Reduced riboflavin  (cytosol)
   Genes: WP_024023865.1 or WP_024024765.1

101. Riboflavin kinase, EC 2.7.1.26
   ATP + Riboflavin → ADP + FMN + H+  (cytosol)
   Genes: WP_024023488.1

102. FMN adenylyltransferase, EC 2.7.7.2
   ATP + FMN + H+ → FAD + Diphosphate  (cytosol)
   Genes: WP_024023488.1

103. FMN reductase, EC 1.5.1.42
   FMN + H+ + NADH → Reduced FMN + NAD+  (cytosol)
   Genes: WP_024024446.1 or WP_024024765.1

104. FMN reductase, EC 1.5.1.39
   FMN + H+ + NADPH → Reduced FMN + NADP+  (cytosol)
   Genes: WP_024024765.1

105. 2,3-dihydroxybenzoylserine hydrolase
   2,3-dihydroxybenzoylserine + H2O → 2,3-Dihydroxybenzoate + L-Serine  (cytosol)

106. 2,3-dihydro-2,3-dihydroxybenzoate dehydrogenase, EC 1.3.1.28
   2,3-Dihydro-2,3-dihydroxybenzoate + NAD+ ⇌ 2,3-Dihydroxybenzoate + H+ + NADH  (cytosol)
   Genes: WP_024024817.1

107. 2,3-dihydroxybenzoate adenylate synthase, EC 2.7.7.58
   2,3-Dihydroxybenzoate + ATP + H+ → (2,3-Dihydroxybenzoyl)adenylate + Diphosphate  (cytosol)
   Genes: WP_024024819.1

108. Enterochelin synthase
   3 (2,3-Dihydroxybenzoyl)adenylate + 3 L-seryl-AMP → 6 AMP + Enterochelin + 9 H+  (cytosol)
   Genes: WP_024024816.1

109. 2,3-dihydroxybenzoate adenylate synthase, EC 2.7.7.58
   2,3-Dihydroxybenzoate + ATP → (2,3-Dihydroxybenzoyl)adenylate + Diphosphate  (cytosol)
   Genes: WP_024024819.1

110. (L-seryl)adenylate synthase
   ATP + H+ + L-Serine ⇌ Diphosphate + L-seryl-AMP  (cytosol)
   Genes: WP_024024812.1

111. 1-Deoxy-D-xylulose kinase, EC 2.7.1
   ATP + 1-deoxy-D-xylulose → ADP + 1-deoxy-D-xylulose 5-phosphate + H+  (cytosol)
   Genes: WP_024023972.1

112. Erythrose 4-phosphate dehydrogenase, EC 1.2.1.72
   D-Erythrose 4-phosphate + H2O + NAD+ ⇌ 4-Phospho-D-erythronate + 2 H+ + NADH  (cytosol)
   Genes: WP_024022931.1 or WP_024023570.1

113. Erythronate 4-phosphate (4per) dehydrogenase, EC 1.1.1.290
   4-Phospho-D-erythronate + NAD+ ⇌ H+ + NADH + 2-Oxo-3-hydroxy-4-phosphobutanoate  (cytosol)
   Genes: WP_024022793.1

114. FAD reductase, EC 1.5.1.45
   FAD + H+ + NADH → FADH2 + NAD+  (cytosol)
   Genes: WP_024024765.1

115. Fe(III) reduction
   FADH2 + 2 Fe3+ → FAD + 2 Fe2+ + 2 H+  (cytosol)
   Genes: WP_024024765.1

116. SUF [2Fe-2S] Synthesis II
   ATP + FADH2 + 2 Fe2+ + H2O + SufBCD with bound [2Fe-2S] cluster + 2 SufSE with bound sulfur → ADP + FAD + 7 H+ + Phosphate + SufBCD with two bound [2Fe-2S] clusters + 2 SufSE sulfur acceptor complex  (cytosol)

117. SUF [4Fe-4S] Reduction
   FADH2 + 2 H+ + SufBCD with two bound [2Fe-2S] clusters → FAD + SufBCD with bound [4Fe-4S] cluster  (cytosol)
   Genes: WP_024022231.1 and WP_024022232.1 and WP_024022233.1

118. SUF [4Fe-4S] Transfer
   4 H+ + SufBCD with bound [4Fe-4S] cluster → [4Fe-4S] iron-sulfur cluster + SufBCD scaffold complex  (cytosol)
   Genes: WP_024022231.1 and WP_024022232.1 and WP_024022233.1 and WP_024022235.1

119. Lipoate synthase
   [4Fe-4S] iron-sulfur cluster + 2 S-Adenosyl-L-methionine + H+ + NAD+ + Octanoate (protein bound) → [2Fe-2S] iron-sulfur cluster + 2 5'-Deoxyadenosine + 2 Fe2+ + Lipoate (protein bound) + 2 L-Methionine + NADH  (cytosol)
   Genes: WP_024022552.1

120. Biotin synthase
   [2Fe-2S] iron-sulfur cluster + S-Adenosyl-L-methionine + Dethiobiotin → [2Fe-1S] desulfurated iron-sulfur cluster + Biotin + 5'-Deoxyadenosine + H+ + L-Methionine  (cytosol)
   Genes: WP_024023222.1

121. SUF [2Fe-2S] regeneration
   [2Fe-1S] desulfurated iron-sulfur cluster + ATP + H2O + SufBCD scaffold complex + SufSE with bound sulfur → ADP + 5 H+ + Phosphate + SufBCD with bound [2Fe-2S] cluster + SufSE sulfur acceptor complex  (cytosol)
   Genes: WP_024022231.1 and WP_024022232.1 and WP_024022233.1 and WP_024022234.1 and WP_024022237.1

122. SUF [2Fe-2S] Transfer
   4 H+ + SufBCD with bound [2Fe-2S] cluster → [2Fe-2S] iron-sulfur cluster + SufBCD scaffold complex  (cytosol)
   Genes: WP_024022231.1 and WP_024022232.1 and WP_024022233.1 and WP_024022235.1

123. SUF Cysteine desulfuration
   L-Cysteine + SufSE sulfur acceptor complex → L-Alanine + SufSE with bound sulfur  (cytosol)
   Genes: WP_024022234.1 and WP_024022237.1

124. GTP cyclohydrolase I, EC 3.5.4.16
   GTP + H2O → 2-Amino-4-hydroxy-6-(erythro-1,2,3-trihydroxypropyl)dihydropteridine triphosphate + Formate + H+  (cytosol)
   Genes: WP_024025299.1

125. Dihydroneopterin triphosphate pyrophosphatase, EC 3.6.1.67
   2-Amino-4-hydroxy-6-(erythro-1,2,3-trihydroxypropyl)dihydropteridine triphosphate + H2O → Dihydroneopterin monophosphate + H+ + Diphosphate  (cytosol)
   Genes: WP_024022363.1 or WP_024023343.1 or WP_024023455.1

126. Dihydroneopterin monophosphate dephosphorylase, EC 3.6.1.-
   Dihydroneopterin monophosphate + H2O → Dihydroneopterin + Phosphate  (cytosol)
   Genes: WP_024022363.1 or WP_024023455.1

127. Dihydroneopterin aldolase reversible, EC 4.1.2.25
   Dihydroneopterin ⇌ 6-hydroxymethyl dihydropterin + Glycolaldehyde  (cytosol)
   Genes: WP_024022985.1

128. 6-hydroxymethyl-dihydropterin pyrophosphokinase, EC 2.7.6.3
   6-hydroxymethyl dihydropterin + ATP → 6-hydroxymethyl-dihydropterin pyrophosphate + AMP + H+  (cytosol)
   Genes: WP_024025603.1

129. GTP cyclohydrolase II (25drapp), EC 3.5.4.25
   GTP + 3 H2O → 2,5-Diamino-6-(ribosylamino)-4-(3H)-pyrimidinone 5'-phosphate + Formate + 2 H+ + Diphosphate  (cytosol)
   Genes: WP_024022699.1

130. Diaminohydroxyphosphoribosylaminopryrimidine deaminase (25drapp), EC 3.5.4.26
   2,5-Diamino-6-(ribosylamino)-4-(3H)-pyrimidinone 5'-phosphate + H+ + H2O → 5-Amino-6-(5'-phosphoribosylamino)uracil + Ammonium  (cytosol)
   Genes: WP_024025634.1

131. 5-amino-6-(5-phosphoribosylamino)uracil reductase, EC 1.1.1.193
   5-Amino-6-(5'-phosphoribosylamino)uracil + H+ + NADPH → 5-Amino-6-(5'-phosphoribitylamino)uracil + NADP+  (cytosol)
   Genes: WP_024025634.1

132. Pyrimidine phosphatase, EC 3.1.3.-
   5-Amino-6-(5'-phosphoribitylamino)uracil + H2O → 4-(1-D-Ribitylamino)-5-aminouracil + Phosphate  (cytosol)

133. GTP diphosphokinase, EC 2.7.6.5
   ATP + GTP → AMP + Guanosine 3'-diphosphate 5'-triphosphate + H+  (cytosol)
   Genes: WP_024025125.1

134. Guanosine-5'-triphosphate,3'-diphosphate diphosphatase, EC 3.6.1.40
   Guanosine 3'-diphosphate 5'-triphosphate + H2O → H+ + Phosphate + Guanosine 3',5'-bis(diphosphate)  (cytosol)
   Genes: WP_024024762.1

135. Guanosine-3',5'-bis(diphosphate) 3'-diphosphatase, EC 3.1.7.2
   H2O + Guanosine 3',5'-bis(diphosphate) → GDP + Diphosphate  (cytosol)
   Genes: WP_024024214.1

136. Hydroxyethylthiazole kinase, EC 2.7.1.50
   4-Methyl-5-(2-hydroxyethyl)-thiazole + ATP → 4-Methyl-5-(2-phosphoethyl)-thiazole + ADP + H+  (cytosol)
   Genes: WP_024022280.1

137. Hydroxymethylpyrimidine kinase (ATP), EC 2.7.1.49
   4-Amino-5-hydroxymethyl-2-methylpyrimidine + ATP → 4-Amino-2-methyl-5-phosphomethylpyrimidine + ADP + H+  (cytosol)
   Genes: WP_024022276.1 or WP_024024231.1

138. Isochorismate synthase, EC 5.4.4.2
   Chorismate ⇌ Isochorismate  (cytosol)
   Genes: WP_024024820.1

139. Isochorismatase, EC 3.3.2.1
   H2O + Isochorismate → 2,3-Dihydro-2,3-dihydroxybenzoate + Pyruvate  (cytosol)
   Genes: WP_024024818.1

140. Lipoyl(octanoyl) transferase
   H+ + Octanoyl-ACP (n-C8:0ACP) → Acyl carrier protein + Octanoate (protein bound)  (cytosol)
   Genes: WP_024022551.1

141. 3-methyl-2-oxobutanoate hydroxymethyltransferase, EC 2.1.2.11
   3-Methyl-2-oxobutanoate + H2O + 5,10-Methylenetetrahydrofolate → 2-Dehydropantoate + 5,6,7,8-Tetrahydrofolate  (cytosol)
   Genes: WP_024025604.1

142. 2-dehydropantoate 2-reductase, EC 1.1.1.169
   2-Dehydropantoate + H+ + NADPH → NADP+ + (R)-Pantoate  (cytosol)
   Genes: WP_024022703.1 or WP_024024650.1

143. NAD diphosphatase, EC 3.6.1.9
   H2O + NAD+ → AMP + 2 H+ + NMN  (cytosol)
   Genes: WP_024023244.1 or WP_024025371.1

144. Nicotinamide-nucleotide adenylyltransferase, EC 2.7.7.18
   ATP + H+ + NMN → NAD+ + Diphosphate  (cytosol)
   Genes: WP_024023431.1

145. NAD kinase, EC 2.7.1.23
   ATP + NAD+ → ADP + H+ + NADP+  (cytosol)
   Genes: WP_024025509.1

146. NAD synthase (nh3), EC 6.3.1.5
   ATP + Deamino-NAD+ + Ammonium → AMP + H+ + NAD+ + Diphosphate  (cytosol)
   Genes: WP_024022456.1 or WP_036201431.1

147. Naphthoate synthase, EC 4.1.3.36
   O-Succinylbenzoyl-CoA → CoA + 1,4-Dihydroxy-2-naphthoate  (cytosol)
   Genes: WP_024024078.1

148. Ribosylnicotinamide kinase, EC 2.7.1.22
   ATP + N Ribosylnicotinamide C11H15N2O5 → ADP + H+ + NMN  (cytosol)

149. Tyrosine lyase, EC 4.1.99.19
   S-Adenosyl-L-methionine + NADPH + L-Tyrosine → P-Cresol + 5'-Deoxyadenosine + Dehydroglycine + H+ + L-Methionine + NADP+  (cytosol)
   Genes: WP_024023093.1

Genes: WP_031215312.1, WP_024023440.1, WP_024025407.1, WP_024025408.1, WP_024022449.1, WP_024022970.1, WP_031214723.1, WP_024023724.1, WP_024022790.1, WP_024023646.1, WP_024022732.1, WP_024023090.1, WP_024025634.1, WP_024025135.1, WP_024025025.1, WP_024025185.1, WP_024022582.1, WP_024023222.1, WP_024025502.1, WP_031214835.1, WP_024024226.1, WP_024024339.1, WP_024023587.1, WP_024025439.1, WP_024022699.1, WP_024024817.1, WP_024024819.1, WP_024023459.1, WP_024025300.1, WP_024022716.1, WP_024022985.1, WP_024023008.1, WP_024025069.1, WP_024022538.1, WP_024022363.1, WP_024023455.1, WP_024023343.1, WP_024024151.1, WP_024022703.1, WP_024024650.1, WP_024025151.1, WP_031215252.1, WP_024023972.1, WP_024022931.1, WP_024023570.1, WP_024024816.1, WP_024024765.1, WP_024024610.1, WP_024025458.1, WP_024023865.1, WP_024023488.1, WP_024024446.1, WP_024025200.1, WP_024023642.1, WP_024024058.1, WP_024022513.1, WP_084546057.1, WP_024023109.1, WP_024023575.1, WP_024025299.1, WP_024024762.1, WP_024025125.1, WP_024024227.1, WP_024024359.1, WP_024022280.1, WP_024024048.1, WP_024022276.1, WP_024024231.1, WP_024025603.1, WP_024024820.1, WP_024024818.1, WP_024022238.1, WP_024025050.1, WP_024023484.1, WP_024022551.1, WP_024022552.1, WP_024022243.1, WP_024023808.1, WP_024022516.1, WP_024025174.1, WP_024025173.1, WP_024022741.1, WP_024025604.1, WP_024025186.1, WP_024022742.1, WP_024025231.1, WP_024023244.1, WP_024025371.1, WP_024025509.1, WP_024022456.1, WP_036201431.1, WP_024023431.1, WP_024024143.1, WP_024024078.1, WP_024023494.1, WP_024022534.1, WP_024023647.1, WP_024025605.1, WP_024024889.1, WP_024024947.1, WP_024022563.1, WP_024022979.1, WP_024022793.1, WP_024023423.1, WP_024023542.1, WP_024024771.1, WP_024023744.1, WP_024024214.1, WP_024024056.1, WP_024025662.1, WP_031214735.1, WP_024025475.1, WP_024022257.1, WP_024025114.1, WP_024022231.1, WP_024022232.1, WP_024022233.1, WP_024022234.1, WP_024022237.1, WP_024022235.1, WP_024024812.1, WP_024024609.1, WP_031215311.1, WP_024025631.1, WP_024023093.1, WP_024023657.1, WP_024025613.1, WP_031214517.1, WP_024023092.1, WP_024022281.1, WP_024023091.1, WP_024025149.1, WP_024024050.1, WP_024024049.1, WP_024025048.1